Tetrahydrofolate interconversion in Bacteroides fluxus YIT 12057

Class: One-carbon metabolism. Proteins placed by automatic annotation (unreviewed entries).

Member: glycine hydroxymethyltransferase (EC 2.1.2.1). Genes: glyA (HMPREF9446_02613, F3PV39)
  (6R)-5,10-methylene-5,6,7,8-tetrahydrofolate + glycine + H2O = (6S)-5,6,7,8-tetrahydrofolate + L-serine [RHEA:15481]
Member: methylenetetrahydrofolate reductase (NADH) (EC 1.5.1.54); methylenetetrahydrofolate reductase [NAD(P)H] (EC 1.5.1.20). Genes: HMPREF9446_01352 (F3PRK1)
  (6S)-5-methyl-5,6,7,8-tetrahydrofolate + NAD(+) = (6R)-5,10-methylene-5,6,7,8-tetrahydrofolate + NADH + H(+) [RHEA:19821]
Member: formate--tetrahydrofolate ligase (EC 6.3.4.3). Genes: fhs (HMPREF9446_02612, F3PV38)
  (6S)-5,6,7,8-tetrahydrofolate + formate + ATP = (6R)-10-formyltetrahydrofolate + ADP + phosphate [RHEA:20221]
Member: methenyltetrahydrofolate cyclohydrolase (EC 3.5.4.9); methylenetetrahydrofolate dehydrogenase (NADP(+)) (EC 1.5.1.5). Genes: folD (HMPREF9446_01972, F3PTA5)
  (6R)-5,10-methenyltetrahydrofolate + H2O = (6R)-10-formyltetrahydrofolate + H(+) [RHEA:23700]
  (6R)-5,10-methylene-5,6,7,8-tetrahydrofolate + NADP(+) = (6R)-5,10-methenyltetrahydrofolate + NADPH [RHEA:22812]
